Pentose phosphate pathway in Mycobacterium nebraskense

Class: Carbohydrate degradation. Proteins placed by automatic annotation (unreviewed entries).

Sub-pathway: D-ribose 5-phosphate from D-ribulose 5-phosphate (non-oxidative stage)
Step 1 of 1: ribose-5-phosphate isomerase (EC 5.3.1.6). Genes: AWC17_14060 (A0A1X1Z0J2)
  aldehydo-D-ribose 5-phosphate = D-ribulose 5-phosphate [RHEA:14657]

Sub-pathway: D-glyceraldehyde 3-phosphate and beta-D-fructose 6-phosphate from D-ribose 5-phosphate and D-xylulose 5-phosphate (non-oxidative stage)
Step 2 of 3: transaldolase (EC 2.2.1.2). Genes: tal (AWC17_08020, A0A0F5NDD1)
  D-sedoheptulose 7-phosphate + D-glyceraldehyde 3-phosphate = D-erythrose 4-phosphate + beta-D-fructose 6-phosphate [RHEA:17053]

Sub-pathway: D-ribulose 5-phosphate from D-glucose 6-phosphate (oxidative stage)
Step 1 of 3: glucose-6-phosphate dehydrogenase (NADP(+)) (EC 1.1.1.49); glucose-6-phosphate dehydrogenase [NAD(P)(+)] (EC 1.1.1.363). Genes: zwf (AWC17_24850, A0A0F5N7B3), zwf (AWC17_08015, A0A0F5NCX9), zwf (AWC17_01995, A0A1X1ZQ86)
  D-glucose 6-phosphate + NADP(+) = 6-phospho-D-glucono-1,5-lactone + NADPH + H(+) [RHEA:15841]
Step 2 of 3: 6-phosphogluconolactonase (EC 3.1.1.31). Genes: pgl (AWC17_08005, A0A1X1ZAN0)
  6-phospho-D-glucono-1,5-lactone + H2O = 6-phospho-D-gluconate + H(+) [RHEA:12556]
Step 3 of 3: phosphogluconate dehydrogenase (NADP(+)-dependent, decarboxylating) (EC 1.1.1.44). Genes: AWC17_21075 (A0A1X1YQC1)
  6-phospho-D-gluconate + NADP(+) = D-ribulose 5-phosphate + CO2 + NADPH [RHEA:10116]
